# Leptospira interrogans C20

Carbohydrate-active enzymes of this genome, by CAZy family (locus or protein name [GenBank protein]).
Taxonomy ID: 173
Lineage: cellular organisms; Bacteria; Pseudomonadati; Spirochaetota; Leptospiria; Leptospirales; Leptospiraceae; Leptospira
Glycoside Hydrolases (GH) in 15 proteins; GlycosylTransferases (GT) in 49 proteins; Carbohydrate Esterases (CE) in 1 proteins; Carbohydrate-Binding Modules (CBM) in 6 proteins

GH3 (1): U1625_10280 [YBV09148.1]
GH5 (1): U1625_17515 [YBV12342.1]
GH13 (1): U1625_05770 [YBV11478.1]
GH18 (2): U1625_02270 [YBV10844.1]; U1625_08810 [YBV08870.1]
GH23 (2): U1625_17810 [YBV12396.1]; U1625_03350 [YBV11036.1]
GH25 (1): U1625_11955 [YBV09465.1]
GH31 (1): U1625_11715 [YBV09417.1]
GH36 (1): U1625_11605 [YBV09395.1]
GH42 (1): U1625_17280 [YBV10402.1]
GH102 (1): U1625_01495 [YBV10709.1]
GH171 (2): U1625_02330 [YBV10855.1]; U1625_07975 [YBV11878.1]
GHnc (1): U1625_00305 [YBV10486.1]
GT2 (17): U1625_07845 [YBV11857.1]; U1625_06335 [YBV11584.1]; U1625_06625 [YBV11639.1]; U1625_08265 [YBV11933.1]; U1625_06600 [YBV11634.1]; U1625_07760 [YBV11843.1]; U1625_06590 [YBV11632.1]; U1625_02660 [YBV10914.1]; U1625_15120 [YBV10016.1]; U1625_02735 [YBV10926.1]; U1625_12175 [YBV09504.1]; U1625_11830 [YBV09440.1]; U1625_06490 [YBV11614.1]; U1625_06635 [YBV11641.1]; U1625_10830 [YBV09253.1]; U1625_06595 [YBV11633.1]; U1625_06630 [YBV11640.1]
GT4 (11): U1625_18805 [YBV12311.1]; U1625_16395 [YBV10242.1]; U1625_08650 [YBV12003.1]; U1625_09235 [YBV08950.1]; U1625_06545 [YBV11623.1]; U1625_06520 (fragment) [YBV12070.1]; U1625_00415 [YBV10507.1]; U1625_16390 [YBV10241.1]; U1625_14435 [YBV09897.1]; U1625_16400 [YBV10243.1]; U1625_14275 [YBV09867.1]
GT9 (2): U1625_10745 [YBV09236.1]; U1625_08655 [YBV12004.1]
GT19 (1): U1625_04495 (LpxB) [YBV11242.1]
GT26 (1): U1625_07820 [YBV11855.1]
GT28 (1): U1625_08075 [YBV11898.1]
GT30 (1): U1625_05820 [YBV11488.1]
GT51 (6): U1625_01375 [YBV10685.1]; U1625_14670 [YBV09940.1]; U1625_05010 [YBV11337.1]; U1625_04160 [YBV11184.1]; U1625_04295 [YBV11209.1]; U1625_08720 (PbpC) [YBV12099.1]
GT89 (2): U1625_07780 [YBV11847.1]; U1625_18295 [YBV12215.1]
GT119 (2): U1625_08070 [YBV11897.1]; U1625_10995 (RodA) [YBV09283.1]
GT121 (2): U1625_08260 [YBV11932.1]; U1625_08640 (fragment) [YBV12095.1]
GTnc (3): U1625_06565 [YBV11627.1]; U1625_18800 [YBV12310.1]; U1625_06575 [YBV11629.1]
CE11 (1): U1625_09205 (LpxC) [YBV08944.1]
CBM50 (4): U1625_16045 [YBV10183.1]; U1625_00605 [YBV10543.1]; U1625_12295 [YBV09524.1]; U1625_09530 [YBV12104.1]
CBM50+CBM50 (1): U1625_04285 [YBV11207.1]
CBMnc (1): U1625_07270 [YBV11753.1]